Pathway: beta-Alanine metabolism - Malassezia globosa
KEGG pathway mgl00410
Organism: Malassezia globosa (Eukaryotes > Fungi > Basidiomycetes > Malasseziomycetes)
The steps and any description are KEGG's general ones. This genome's genes are matched to them by orthology.
Class: Metabolism > Metabolism of other amino acids

Malonate semialdehyde pathway, propanoyl-CoA => acetyl-CoA (module M00013, partly present):
1) Propanoyl-CoA <=> Propenoyl-CoA. Propanoyl-CoA + Oxygen <=> Propenoyl-CoA + Hydrogen peroxide (R12356, EC 1.3.3.6). Catalysed by acyl-CoA oxidase: MGL_4209.
2) Propenoyl-CoA <=> 3-Hydroxypropionyl-CoA. 3-Hydroxypropionyl-CoA <=> Propenoyl-CoA + H2O (R03045, EC 4.2.1.17, 4.2.1.-). Catalysed by enoyl-CoA hydratase: MGL_0414; multifunctional beta-oxidation protein: MGL_3316.
3) 3-Hydroxypropionyl-CoA <=> 3-Hydroxypropanoate. 3-Hydroxypropanoate + CoA <=> 3-Hydroxypropionyl-CoA + H2O (R03158, EC 3.1.2.4). Catalysed by 3-hydroxyisobutyryl-CoA hydrolase: MGL_0355.
4) 3-Hydroxypropanoate <=> 3-Oxopropanoate. Reaction R01608. No gene is listed for this step.
5) 3-Oxopropanoate => Acetyl-CoA. Reaction R00705 or R00706. No gene is listed for this step.

Further reactions:
* beta-Alanine <=> 3-Oxopropanoate. beta-Alanine + 2-Oxoglutarate <=> 3-Oxopropanoate + L-Glutamate (R00908, EC 2.6.1.19). Catalysed by 4-aminobutyrate aminotransferase: MGL_2651.
* beta-Alanine => Pantothenate. ATP + (R)-Pantoate + beta-Alanine <=> AMP + Diphosphate + Pantothenate (R02473, EC 6.3.2.1). Catalysed by pantoate--beta-alanine ligase: MGL_1000.
* L-Aspartate => beta-Alanine. L-Aspartate <=> beta-Alanine + CO2 (R00489, EC 4.1.1.15). Catalysed by glutamate decarboxylase: MGL_2935, MGL_4226.
* 3-Aminopropanal => beta-Alanine. 3-Aminopropanal + NAD+ + H2O <=> beta-Alanine + NADH + H+ (R00904, EC 1.2.1.3). Catalysed by aldehyde dehydrogenase (NAD+): MGL_1733, MGL_3017.
* 4-Aminobutyraldehyde => 4-Aminobutanoate. 4-Aminobutyraldehyde + NAD+ + H2O <=> 4-Aminobutanoate + NADH + H+ (R02549, EC 1.2.1.3). Catalysed by aldehyde dehydrogenase (NAD+): MGL_1733, MGL_3017.

Compounds on the reference map, across all species:
Acetyl-CoA; L-Aspartate; Malonyl-CoA; beta-Alanine; Propanoyl-CoA; Uracil; L-Histidine; 3-Oxopropanoate; Spermidine; 4-Aminobutanoate; Malonate; Carnosine; 5,6-Dihydrouracil; 4-Aminobutyraldehyde; Spermine; Propynoate; Pantothenate; Propenoyl-CoA; 1,3-Diaminopropane; 3-Hydroxypropanoate; N-Acetyl-beta-alanine; beta-Alanyl-N(pi)-methyl-L-histidine; beta-Alanyl-CoA; 3-Ureidopropionate; D-4'-Phosphopantothenate; Quinolinate; beta-Alanyl-L-arginine; beta-Alanyl-L-lysine; 3-Aminopropanal; 3-Hydroxypropionyl-CoA; beta-Nitropropanoate; 3-Aminopropiononitrile

Related pathways:
* Fatty acid biosynthesis; Pyrimidine metabolism; Alanine, aspartate and glutamate metabolism; Arginine and proline metabolism; Cyanoamino acid metabolism; Propanoate metabolism; Pantothenate and CoA biosynthesis
